Lipid metabolism > glycerolipid biosynthesis > phosphatidylethanolamine > mitochondrial phosphatidylserine decarboxylation pathway > phosphatidylserine-transfer-dependent route > UPS2-Mdm35 phospholipid transfer complex > component UPS2
Aquilegia oxysepala, MapMan bin assignment (PLAZA 5.0)

Identifier: 5.2.4.3.1.1.1
Parent bin: Lipid metabolism > glycerolipid biosynthesis > phosphatidylethanolamine > mitochondrial phosphatidylserine decarboxylation pathway > phosphatidylserine-transfer-dependent route > UPS2-Mdm35 phospholipid transfer complex

Genes assigned to this bin (1):
- Aqoxy1G00241
